EMBL GEMs Bartonella rattimassiliensis 15908: Reactions with no subsystem
Organism: Bartonella rattimassiliensis 15908
7 reactions and 5 genes.

1. CYSS2, EC 2.5.1.47
   O-Acetyl-L-serine + Thiosulfate => Acetate + S-Sulfo-L-cysteine  (cytosol)

2. Glutaredoxin reductase (GRXR), EC 1.8.4.2
   Glutaredoxin (oxidized) + 2 Reduced glutathione => Glutaredoxin (reduced) + Oxidized glutathione  (cytosol)
   Genes: WP_007346801.1 or WP_007346896.1

3. IMP cyclohydrolase (ICH), EC 3.5.4.10
   5-Formamido-1-(5-phospho-D-ribosyl)imidazole-4-carboxamide => H2O + IMP  (cytosol)
   Genes: WP_007346520.1

4. Acetohydroxy acid isomeroreductase (KARA1i), EC 1.1.1.86
   (S)-2-Acetolactate + H+ + NADPH => (R)-2,3-Dihydroxy-3-methylbutanoate + NADP+  (cytosol)
   Genes: WP_007347509.1

5. Phosphoglycerate kinase (PGK_1)
   3-Phospho-D-glyceroyl phosphate + ADP <=> 3-Phospho-D-glycerate + ATP  (cytosol)
   Genes: WP_007346434.1

6. Pyruvate synthase (POR_2)
   CoA + Pyruvate + Ferredoxin (oxidized form 4:2) <=> Acetyl-CoA + CO2 + H+ + Ferredoxin (reduced form 4:2)  (cytosol)

7. Biomass reaction (Growth)
   0.000215957 10-Formyltetrahydrofolate + 0.497466 L-Alanine + 0.000215957 S-Adenosyl-L-methionine + 0.286451 L-Arginine + 0.233442 L-Asparagine + 0.233442 L-Aspartate + 52.4155 ATP + 0.00504062 Calcium + 0.00504062 Chloride + 0.000557809 CoA + 9.68419e-05 Co2+ + 0.129292 CTP + 0.000686609 Cu2+ + 0.0886878 L-Cysteine + 0.0253397 DATP + 0.0261638 DCTP + 0.0261638 DGTP + 0.0253397 DTTP + 0.000215957 FAD + 0.00650293 Fe2+ + 0.00756142 Fe3+ + 0.254849 L-Glutamine + 0.254849 L-Glutamate + 0.59329 Glycine + 0.208303 GTP + 47.0666 H2O + 0.0917461 L-Histidine + 0.281354 L-Isoleucine + 0.189029 Potassium + 0.436303 L-Leucine + 0.332324 L-Lysine + 0.148832 L-Methionine + 0.00840103 Magnesium + 0.000215957 5,10-Methylenetetrahydrofolate + 0.000669178 Mn2+ + 9.68419e-05 Menaquinol 8 + 0.00177318 NAD+ + 0.000432883 NADP+ + 0.179414 L-Phenylalanine + 0.214074 L-Proline + 0.000215957 Pyridoxal 5'-phosphate + 0.000215957 Riboflavin + 0.208977 L-Serine + 0.004201 Sulfate + 0.000215957 5,6,7,8-Tetrahydrofolate + 0.000215957 Thiamine diphosphate + 0.245675 L-Threonine + 0.0550478 L-Tryptophan + 0.133541 L-Tyrosine + 0.0968419 Undecaprenyl-diphospho-N-acetylmuramoyl-(N-acetylglucosamine)-L-ala-D-glu-meso-2,6-diaminopimeloyl-D-ala-D-ala + 0.139553 UTP + 0.409798 L-Valine + 0.000330231 Zinc => 52.2462 ADP + 52.2462 H+ + 52.242 Phosphate + 0.749462 Diphosphate  (cytosol)

Genes: WP_007346801.1, WP_007346896.1, WP_007346520.1, WP_007347509.1, WP_007346434.1